MapMan bin: Protein translocation > chloroplast > inner envelope TIC translocation system > TOC-TIC interconnecting protein (Tic236)
Species: Schrenkiella parvula
Database: MapMan bin assignment (PLAZA 5.0)
Identifier: 23.1.3.7
Parent bin: Protein translocation > chloroplast > inner envelope TIC translocation system

Genes assigned to this bin (1):
- Sp4g05280
